# Valine, leucine and isoleucine degradation - Devosia rhizoryzae
KEGG pathway drh00280
Organism: Devosia rhizoryzae (Prokaryotes > Bacteria > Alphaproteobacteria > Devosia)
Projected from a reference pathway through KEGG orthologs, so not all of it need apply to this organism.
Class: Metabolism > Amino acid metabolism

## Reactions
- L-Leucine <=> 4-Methyl-2-oxopentanoate. L-Leucine + 2-Oxoglutarate <=> 4-Methyl-2-oxopentanoate + L-Glutamate (R01090, EC 2.6.1.42). Catalysed by branched-chain amino acid aminotransferase: JI748_02420.
- Enzyme N6-(dihydrolipoyl)lysine => Enzyme N6-(lipoyl)lysine. Enzyme N6-(dihydrolipoyl)lysine + NAD+ <=> Enzyme N6-(lipoyl)lysine + NADH + H+ (R07618, EC 1.8.1.4). Catalysed by dihydrolipoyl dehydrogenase: JI748_01800, lpdA (JI748_06355).
- 2-Methylbut-2-enoyl-CoA => (2S,3S)-3-Hydroxy-2-methylbutanoyl-CoA. (2S,3S)-3-Hydroxy-2-methylbutanoyl-CoA <=> 2-Methylbut-2-enoyl-CoA + H2O (R04204, EC 4.2.1.17). Catalysed by 3-hydroxyacyl-CoA dehydrogenase / enoyl-CoA hydratase / 3-hydroxybutyryl-CoA epimerase: JI748_00595.
- (2S,3S)-3-Hydroxy-2-methylbutanoyl-CoA <=> 2-Methylacetoacetyl-CoA. (2S,3S)-3-Hydroxy-2-methylbutanoyl-CoA + NAD+ <=> 2-Methylacetoacetyl-CoA + NADH + H+ (R04203, EC 1.1.1.35). Catalysed by 3-hydroxyacyl-CoA dehydrogenase / enoyl-CoA hydratase / 3-hydroxybutyryl-CoA epimerase: JI748_00595.
- Acetyl-CoA <=> Acetoacetyl-CoA. 2 Acetyl-CoA <=> CoA + Acetoacetyl-CoA (R00238, EC 2.3.1.9). Catalysed by acetyl-CoA C-acetyltransferase: JI748_00600.
- 2-Methylprop-2-enoyl-CoA => (S)-3-Hydroxyisobutyryl-CoA. 2-Methylprop-2-enoyl-CoA + H2O <=> (S)-3-Hydroxyisobutyryl-CoA (R04224, EC 4.2.1.17). Catalysed by 3-hydroxyacyl-CoA dehydrogenase / enoyl-CoA hydratase / 3-hydroxybutyryl-CoA epimerase: JI748_00595.
- (S)-Methylmalonate semialdehyde => Methylmalonate. (S)-Methylmalonate semialdehyde + NAD+ + H2O <=> Methylmalonate + NADH + H+ (R03869, EC 1.2.1.3). Catalysed by aldehyde dehydrogenase (NAD+): JI748_11740, JI748_12490.
- 3-Methylcrotonyl-CoA <=> 3-Hydroxyisovaleryl-CoA. 3-Hydroxyisovaleryl-CoA <=> 3-Methylcrotonyl-CoA + H2O (R04137, EC 4.2.1.17). Catalysed by 3-hydroxyacyl-CoA dehydrogenase / enoyl-CoA hydratase / 3-hydroxybutyryl-CoA epimerase: JI748_00595.
- L-Valine <=> 3-Methyl-2-oxobutanoic acid. L-Valine + 2-Oxoglutarate <=> 3-Methyl-2-oxobutanoic acid + L-Glutamate (R01214, EC 2.6.1.42). Catalysed by branched-chain amino acid aminotransferase: JI748_02420.
- 2-Methyl-3-oxopropanoate => Propanoyl-CoA. 2-Methyl-3-oxopropanoate + CoA + NAD+ <=> Propanoyl-CoA + CO2 + NADH + H+ (R00922, EC 1.2.1.27). Catalysed by malonate-semialdehyde dehydrogenase (acetylating) / methylmalonate-semialdehyde dehydrogenase: JI748_13670.
- L-Isoleucine <=> (S)-3-Methyl-2-oxopentanoic acid. L-Isoleucine + 2-Oxoglutarate <=> (S)-3-Methyl-2-oxopentanoic acid + L-Glutamate (R02199, EC 2.6.1.42). Catalysed by branched-chain amino acid aminotransferase: JI748_02420.
- L-3-Aminoisobutanoate <=> (S)-Methylmalonate semialdehyde. L-Alanine + (S)-Methylmalonate semialdehyde <=> Pyruvate + L-3-Aminoisobutanoate (R04187, EC 2.6.1.18). Catalysed by beta-alanine--pyruvate transaminase: JI748_13665.
